# Amino acid metabolism > degradation > branched-chain amino acid

Organism: Quercus lobata
Source: MapMan bin assignment (PLAZA 5.0)

Amino acid metabolism > degradation > branched-chain amino acid > branched-chain aminotransferase (BCAT) (7):
LOC115973061, QL02p001975, LOC115968947, LOC115969638, BCAT3, QL11p027873, QL02p002019

Amino acid metabolism > degradation > branched-chain amino acid > branched-chain alpha-keto acid dehydrogenase complex (6):
- MTLPD1 (mitochondrial lipoamide dehydrogenase 1)
- LOC115963511 (2-oxoisovalerate dehydrogenase subunit alpha 2, mitochondrial-like)
- BCE2 (2-oxoacid dehydrogenases acyltransferase family protein)
- LOC115993700 (2-oxoisovalerate dehydrogenase subunit alpha 2, mitochondrial-like)
- LOC115978199 (branched-chain alpha-keto acid decarboxylase E1 beta subunit)
- LOC115960822 (2-oxoisovalerate dehydrogenase subunit alpha 2, mitochondrial-like)

Amino acid metabolism > degradation > branched-chain amino acid > isovaleryl-CoA-dehydrogenase (IVDH) (1):
- IVD (isovaleryl-CoA-dehydrogenase)

Amino acid metabolism > degradation > branched-chain amino acid > 3-hydroxyisobutyryl-CoA hydrolase (CHY) (6):
LOC115986561 LOC115988008 LOC115974847 LOC115986596 QL04p024303 LOC115983273

Amino acid metabolism > degradation > branched-chain amino acid > leucine (7):
LOC115981211, MCCA, MCCB, QL07p011720, QL11p035444, QL12p009265, QL12p009692

Amino acid metabolism > degradation > branched-chain amino acid > valine (4):
ALDH6B2, LOC115994140, QL05p062602, QL11p025893

Amino acid metabolism > degradation > branched-chain amino acid > isoleucine (1):
QL05p062602

Amino acid metabolism > degradation > branched-chain amino acid > acyl-CoA dehydrogenase oxidation (3):
ETFALPHA, ETFBETA, QL10p050722

Identifier: 4.2.7
Parent bin: Amino acid metabolism > degradation
Child terms with annotated genes: Amino acid metabolism > degradation > branched-chain amino acid > branched-chain aminotransferase (BCAT) (7); Amino acid metabolism > degradation > branched-chain amino acid > branched-chain alpha-keto acid dehydrogenase complex (6); Amino acid metabolism > degradation > branched-chain amino acid > isovaleryl-CoA-dehydrogenase (IVDH) (1); Amino acid metabolism > degradation > branched-chain amino acid > 3-hydroxyisobutyryl-CoA hydrolase (CHY) (6); Amino acid metabolism > degradation > branched-chain amino acid > leucine (7); Amino acid metabolism > degradation > branched-chain amino acid > valine (4); Amino acid metabolism > degradation > branched-chain amino acid > isoleucine (1); Amino acid metabolism > degradation > branched-chain amino acid > acyl-CoA dehydrogenase oxidation (3)
